Pathway: Sphingolipid metabolism - Pseudomonas sessilinigenes
KEGG pathway psep00600
Organism: Pseudomonas sessilinigenes (Prokaryotes > Bacteria > other Gammaproteobacteria > Pseudomonas)
Genes are placed on KEGG's reference pathway by orthology. The organism may not use every step.
Class: Metabolism > Lipid metabolism

Reactions
- N-Acylsphingosine => Sphingosine. N-Acylsphingosine + H2O <=> Fatty acid + Sphingosine (R01494, EC 3.5.1.23). Catalysed by neutral ceramidase: C4K39_4953.
- Dihydroceramide => Sphinganine. Dihydroceramide + H2O <=> Fatty acid + Sphinganine (R06518, EC 3.5.1.23). Catalysed by neutral ceramidase: C4K39_4953.
- Phytoceramide => Phytosphingosine. Phytoceramide + H2O <=> Fatty acid + Phytosphingosine (R06528, EC 3.5.1.23). Catalysed by neutral ceramidase: C4K39_4953.
- Sulfatide => Galactosylceramide. Sulfatide + H2O <=> Galactosylceramide + Sulfate (R04856, EC 3.1.6.1). Catalysed by arylsulfatase: C4K39_0213.

Compounds on the reference map, across all species
L-Serine; Palmitoyl-CoA; N-Acylsphingosine; Sphingosine; Ethanolamine phosphate; Sphingomyelin; Sphinganine; Sphinganine 1-phosphate; Glucosylceramide; Lactosylceramide; Psychosine; Galactosylceramide; 3-Dehydrosphinganine; Ceramide 1-phosphate; D-Glucosylsphingosine; Globoside; Lactosylceramide sulfate; Sphingosyl-phosphocholine; GM3; alpha-D-Galactosyl-(1->4)-beta-D-galactosyl-(1->4)-beta-D-glucosyl-(1<->1)-ceramide; N-Acetyl-D-galactosaminyl-(N-acetylneuraminyl)-D-galactosyl-D-glucosylceramide; D-Galactosyl-N-acetyl-D-galactosaminyl-(N-acetylneuraminyl)-D-galactosyl-D-glucosylceramide; Ceramide 2-aminoethylphosphonate; Ceramide phosphoethanolamine; Sphingosine 1-phosphate; Sulfatide; Digalactosylceramide; Digalactosylceramide sulfate; GM4; GA2; GA1; Dihydroceramide; Phytosphingosine; Phytoceramide; Gangliotriaosylceramide-II3 sulfate; Oxidized ceramide

Related pathways
- Glycine, serine and threonine metabolism
